# Valine, leucine and isoleucine biosynthesis - Corynebacterium auris
KEGG pathway caui00290
Organism: Corynebacterium auris (Prokaryotes > Bacteria > Actinomycetota > Corynebacterium)
The steps and any description are KEGG's general ones. This genome's genes are matched to them by orthology.
Only part of this genome's gene assignments is listed here.
Class: Metabolism > Amino acid metabolism

Valine/isoleucine biosynthesis, pyruvate => valine / 2-oxobutanoate => isoleucine (module M00019, complete in this genome)
1. Pyruvate => (S)-2-Acetolactate. (S)-2-Acetolactate + CO2 <=> 2 Pyruvate (R00226, EC 2.2.1.6). Catalysed by acetolactate synthase I/II/III large subunit: ilvI (CAURIS_03580), ilvB (CAURIS_04820); acetolactate synthase I/III small subunit: ilvH (CAURIS_04825).
2. (S)-2-Acetolactate <=> 3-Hydroxy-3-methyl-2-oxobutanoic acid (R05071, EC 1.1.1.86). Catalysed by ketol-acid reductoisomerase: ilvC (CAURIS_04830).
3. 3-Hydroxy-3-methyl-2-oxobutanoic acid <=> (R)-2,3-Dihydroxy-3-methylbutanoate. (R)-2,3-Dihydroxy-3-methylbutanoate + NADP+ <=> 3-Hydroxy-3-methyl-2-oxobutanoic acid + NADPH + H+ (R04440, EC 1.1.1.86). Catalysed by ketol-acid reductoisomerase: ilvC.
- Alternative to steps 2-3: (S)-2-Acetolactate => (R)-2,3-Dihydroxy-3-methylbutanoate. (R)-2,3-Dihydroxy-3-methylbutanoate + NADP+ <=> (S)-2-Acetolactate + NADPH + H+ (R04439, EC 1.1.1.86). Catalysed by ketol-acid reductoisomerase: ilvC.
4. (R)-2,3-Dihydroxy-3-methylbutanoate => 3-Methyl-2-oxobutanoic acid. (R)-2,3-Dihydroxy-3-methylbutanoate <=> 3-Methyl-2-oxobutanoic acid + H2O (R04441, EC 4.2.1.9). Catalysed by dihydroxy-acid dehydratase: ilvD (CAURIS_04805).
5. 3-Methyl-2-oxobutanoic acid => L-Valine. L-Valine + 2-Oxoglutarate <=> 3-Methyl-2-oxobutanoic acid + L-Glutamate (R01214, EC 2.6.1.42). Catalysed by branched-chain amino acid aminotransferase: ilvE1 (CAURIS_07695).
6. New starting compound: 2-Oxobutanoate => (S)-2-Aceto-2-hydroxybutanoate. Pyruvate + 2-Oxobutanoate <=> (S)-2-Aceto-2-hydroxybutanoate + CO2 (R08648, EC 2.2.1.6). Catalysed by acetolactate synthase I/II/III large subunit: ilvI, ilvB; acetolactate synthase I/III small subunit: ilvH.
7. (S)-2-Aceto-2-hydroxybutanoate <=> (R)-3-Hydroxy-3-methyl-2-oxopentanoate (R05069, EC 1.1.1.86). Catalysed by ketol-acid reductoisomerase: ilvC.
8. (R)-3-Hydroxy-3-methyl-2-oxopentanoate <=> (R)-2,3-Dihydroxy-3-methylpentanoate. (R)-2,3-Dihydroxy-3-methylpentanoate + NADP+ <=> (R)-3-Hydroxy-3-methyl-2-oxopentanoate + NADPH + H+ (R05068, EC 1.1.1.86). Catalysed by ketol-acid reductoisomerase: ilvC.
9. (R)-2,3-Dihydroxy-3-methylpentanoate => (S)-3-Methyl-2-oxopentanoic acid. (R)-2,3-Dihydroxy-3-methylpentanoate <=> (S)-3-Methyl-2-oxopentanoic acid + H2O (R05070, EC 4.2.1.9). Catalysed by dihydroxy-acid dehydratase: ilvD.
10. (S)-3-Methyl-2-oxopentanoic acid => L-Isoleucine. L-Isoleucine + 2-Oxoglutarate <=> (S)-3-Methyl-2-oxopentanoic acid + L-Glutamate (R02199, EC 2.6.1.42). Catalysed by branched-chain amino acid aminotransferase: ilvE1.

Leucine biosynthesis, 2-oxoisovalerate => 2-oxoisocaproate (module M00432, complete in this genome)
1. 3-Methyl-2-oxobutanoic acid + Acetyl-CoA => alpha-Isopropylmalate. alpha-Isopropylmalate + CoA <=> Acetyl-CoA + 3-Methyl-2-oxobutanoic acid + H2O (R01213, EC 2.3.3.13). Catalysed by 2-isopropylmalate synthase: leuA (CAURIS_00825).
2. alpha-Isopropylmalate <=> (2R,3S)-3-Isopropylmalate. alpha-Isopropylmalate <=> 2-Isopropylmaleate + H2O (R03968, EC 4.2.1.33). Catalysed by 3-isopropylmalate/(R)-2-methylmalate dehydratase large subunit: leuC (CAURIS_05095); 3-isopropylmalate/(R)-2-methylmalate dehydratase small subunit: leuD (CAURIS_05100). Then: (2R,3S)-3-Isopropylmalate <=> 2-Isopropylmaleate + H2O (R04001, EC 4.2.1.33). Catalysed by 3-isopropylmalate/(R)-2-methylmalate dehydratase large subunit: leuC; 3-isopropylmalate/(R)-2-methylmalate dehydratase small subunit: leuD.
3. (2R,3S)-3-Isopropylmalate => 4-Methyl-2-oxopentanoate. (2R,3S)-3-Isopropylmalate + NAD+ <=> (2S)-2-Isopropyl-3-oxosuccinate + NADH + H+ (R04426, EC 1.1.1.85). Catalysed by 3-isopropylmalate dehydrogenase: leuB (CAURIS_04855). Then: 4-Methyl-2-oxopentanoate + CO2 <=> (2S)-2-Isopropyl-3-oxosuccinate (R01652). Non-enzymatic.

Isoleucine biosynthesis, pyruvate => 2-oxobutanoate (module M00535, partly present)
1. Pyruvate => (R)-2-Methylmalate. Reaction R07399.
2. (R)-2-Methylmalate => 2-Methylmaleate. (R)-2-Methylmalate <=> 2-Methylmaleate + H2O (R03896, EC 4.2.1.35). Catalysed by 3-isopropylmalate/(R)-2-methylmalate dehydratase large subunit: leuC; 3-isopropylmalate/(R)-2-methylmalate dehydratase small subunit: leuD.
3. 2-Methylmaleate => D-erythro-3-Methylmalate. 2-Methylmaleate + H2O <=> D-erythro-3-Methylmalate (R03898, EC 4.2.1.35). Catalysed by 3-isopropylmalate/(R)-2-methylmalate dehydratase large subunit: leuC; 3-isopropylmalate/(R)-2-methylmalate dehydratase small subunit: leuD.
4. D-erythro-3-Methylmalate => 2-Oxobutanoate. 2-Oxobutanoate + CO2 + NADH + H+ <=> D-erythro-3-Methylmalate + NAD+ (R00994, EC 1.1.1.85). Catalysed by 3-isopropylmalate dehydrogenase: leuB.

Further reactions
- L-Threonine => 2-Oxobutanoate. L-Threonine <=> 2-Oxobutanoate + Ammonia (R00996, EC 4.3.1.19). Catalysed by threonine dehydratase: ilvA (CAURIS_07405).
- 3-Methyl-2-oxobutanoic acid <=> L-Valine. L-Valine + Pyruvate <=> 3-Methyl-2-oxobutanoic acid + L-Alanine (R01215, EC 2.6.1.66). Catalysed by alanine-synthesizing transaminase: alaA (CAURIS_10190).
- L-Leucine <=> 4-Methyl-2-oxopentanoate. L-Leucine + 2-Oxoglutarate <=> 4-Methyl-2-oxopentanoate + L-Glutamate (R01090, EC 2.6.1.42). Catalysed by branched-chain amino acid aminotransferase: ilvE1.

Modules complete in this genome
- Valine/isoleucine biosynthesis, pyruvate => valine / 2-oxobutanoate => isoleucine (M00019)
- Isoleucine biosynthesis, threonine => 2-oxobutanoate => isoleucine (M00570)
- Leucine biosynthesis, 2-oxoisovalerate => 2-oxoisocaproate (M00432)
